Generation of superoxide radicals

Organism: Corchorus capsularis
Source: Plant Reactome R-CCP-9607185

Inferred computationally, by protein orthology, from the curated rice pathway; names of forms and residue numbers follow that pathway's proteins.

Parent pathway: Reactive oxygen species (ROS) homeostasis

Steps (the source gives no order):

1. RBOH generate superoxide from oxygen in plastid
Inputs: NADPH [plastid stroma] + 2 O2 [plastid]
Outputs: H+ [plastid stroma] + NADP+ [plastid stroma] + 2 O2.- [chloroplast]
Catalyst: RBOH / NADPH oxidase [chloroplast thylakoid membrane], superoxide-generating NAD(P)H oxidase activity (EC 1.6.3)
Where:
  O2.- = superoxide
  RBOH / NADPH oxidase = any of RBOHE, RBOHF
Leads on, in another pathway, to: Superoxide dismutase plastid (in Removal of superoxide radicals)

2. RBOHs generate superoxide from oxygen during respiration in the mitochondria
Inputs: NADPH + 2 O2
Outputs: H+ + NADP+ + 2 O2.-
Compartment: mitochondrial matrix
Catalyst: RBOH / NADPH oxidases [mitochondrion], superoxide-generating NAD(P)H oxidase activity (EC 1.6.3)
Where:
  RBOH / NADPH oxidases = any of CCACVL1_13537, CCACVL1_20773
Leads on, in another pathway, to: Superoxide dismutase mt (in Removal of superoxide radicals)

3. RBOHs generate superoxide from oxygen in plasma membrane
Inputs: O2 + NADPH
Outputs: NADP+ + H+ + O2.-
Compartment: cytosol
Catalyst: CCACVL1_09506 [plasma membrane], superoxide-generating NAD(P)H oxidase activity (EC 1.6.3)
Leads on, in another pathway, to: Superoxide dismutase cytosol (in Removal of superoxide radicals)

4. Phosphorylation of RBOHH
Inputs: ATP [cytosol] + CCACVL1_09506 [plasma membrane]
Outputs: ADP [cytosol] + phospho-CCACVL1_09506 [plasma membrane]
Catalyst: CPK 5/13 [cytosol], obsolete calcium-dependent protein kinase activity
Where:
  phospho-CCACVL1_09506: with phosphorylated residue
  CPK 5/13 = any of CPK13, CPK5

5. peroxidase (ROS generating) activity in extracellular matrix
Inputs: 2 H2O + 2 phenoxyl radical of a phenolic donor
Outputs: H2O2 + 2 phenolic donor
Compartment: extracellular region
Where:
  phenoxyl radical of a phenolic donor = phenolic radical donor
Leads on, in another pathway, to: peroxidase (oxidase) activity in extracellular matrix (in Removal of superoxide radicals)

6. Expression of peroxidases
Outputs: OsPRX95 (CCACVL1_16139)
Compartment: extracellular region
Activators (+): EGT2TF complex [nucleoplasm]
Where:
  EGT2TF complex = complex of 8 CCACVL1_12482

Members (5): CCACVL1_09506, CCACVL1_12482, CCACVL1_13537, CCACVL1_16139, CCACVL1_20773
Oryza sativa Japonica Group genes: CPK13, CPK5, RBOHE, RBOHF